A KEGG organism pathway
Organism: Enterococcus faecalis D32 (Prokaryotes > Bacteria > Bacilli > Enterococcus)
Genes are placed on KEGG's reference pathway by orthology. The organism may not use every step.

[Genes]
  EFD32_1786: putative undecaprenyl-phosphate N-acetylglucosaminyl 1-phosphatetransferase [K02851; EC 2.7.8.33, 2.7.8.35]

The pathway described above: O-Antigen repeat unit biosynthesis - Enterococcus faecalis D32
KEGG pathway efd00542
Class: Metabolism > Glycan biosynthesis and metabolism
